Photobacterium_phosphoreum_A38_bc82_testmultiplegenomes (TheMEMOLab/SalmonMicrobialGenomeAtlas_SMGA): Unassigned
Organism: Photobacterium phosphoreum
4 reactions and 4 genes.

1. Propinol Adenylate:Coa Ligase (AMP-Forming) Ec:6.2.1.17 Ec:6.2.1.1 (r0220)
   Propinol adenylate + CoA ⇌ AMP + H+ + Propanoyl-CoA  (cytosol)
   Genes: Photobacterium_phosphoreum_A38_bc82__testmultiplegenomes.RAST.CDS.2198

2. ATP:(R)-Glycerate 3-Phosphotransferase Ec:2.7.1.31 (r0339)
   ATP + D-glycerate → 3-Phospho-D-glycerate + ADP + H+  (cytosol)
   Genes: Photobacterium_phosphoreum_A38_bc82__testmultiplegenomes.RAST.CDS.2886

3. Isocitrate:NADP+ Oxidoreductase (Decarboxylating) Ec:1.1.1.42 (r0422)
   Isocitrate + NADP+ ⇌ oxalatosuccinate(3-) + H+ + NADPH  (cytosol)
   Genes: Photobacterium_phosphoreum_A38_bc82__testmultiplegenomes.RAST.CDS.121 or Photobacterium_phosphoreum_A38_bc82__testmultiplegenomes.RAST.CDS.120

4. Oxalosuccinate:NADP+ Oxidoreductase (Decarboxylating) Ec:1.1.1.42 (r0082)
   oxalatosuccinate(3-) + H+ → 2-Oxoglutarate + CO2  (cytosol)
   Genes: Photobacterium_phosphoreum_A38_bc82__testmultiplegenomes.RAST.CDS.121 or Photobacterium_phosphoreum_A38_bc82__testmultiplegenomes.RAST.CDS.120

Genes: Photobacterium_phosphoreum_A38_bc82__testmultiplegenomes.RAST.CDS.121, Photobacterium_phosphoreum_A38_bc82__testmultiplegenomes.RAST.CDS.120, Photobacterium_phosphoreum_A38_bc82__testmultiplegenomes.RAST.CDS.2198, Photobacterium_phosphoreum_A38_bc82__testmultiplegenomes.RAST.CDS.2886